Trehalose degradation II

Organism: Cyanidioschyzon merolae
Source: Plant Reactome R-CME-1119601; GO: trehalose catabolic process (GO:0005993)

Inferred computationally, by protein orthology, from the curated rice pathway; names of forms and residue numbers follow that pathway's proteins.

Parent pathway: Carbohydrate metabolism

Steps:

Reaction 1: alpha,alpha-trehalase
Equation: H2O + alpha,alpha'-trehalose => 2 beta-D-glucose
Compartment: cytosol
Catalyst: Homologues of trehalase (LOC_OS10G37660), alpha,alpha-trehalase activity (EC 3.2.1.28)
Where:
  beta-D-glucose = D-glucopyranose
  Homologues of trehalase (LOC_OS10G37660) = any of CYME_CMN097C, CYME_CMH100C

Genes (2): CYME_CMH100C, CYME_CMN097C